Organism: Glycine max
Source: MapMan bin assignment (MapMan store resource 533)

Genes assigned to this bin (2):
- LOC100788981 (putative H/ACA ribonucleoprotein complex subunit 1-like protein 1)
- LOC100799823 (putative H/ACA ribonucleoprotein complex subunit 1-like protein 1)

MapMan bin: Protein biosynthesis > ribosome biogenesis > rRNA biosynthesis > post-transcriptional rRNA modification > pseudouridylation > H/ACA small nucleolar ribonucleoprotein (snoRNP) rRNA pseudouridylation complex > core component Gar1
Identifier: 17.1.1.2.2.1.2
Parent bin: Protein biosynthesis > ribosome biogenesis > rRNA biosynthesis > post-transcriptional rRNA modification > pseudouridylation > H/ACA small nucleolar ribonucleoprotein (snoRNP) rRNA pseudouridylation complex
